Pathway: D-Amino acid metabolism - Akkermansia muciniphila
KEGG pathway amu00470
Organism: Akkermansia muciniphila (Prokaryotes > Bacteria > Verrucomicrobiota > Akkermansia)
The steps and any description are KEGG's general ones. This genome's genes are matched to them by orthology.
Class: Metabolism > Metabolism of other amino acids

Reactions
  L-Alanine <=> D-Alanine (R00401, EC 5.1.1.1). Catalysed by alanine racemase: Amuc_1850, Amuc_2011.
  D-Alanine => D-Alanyl-D-alanine. ATP + 2 D-Alanine <=> ADP + Orthophosphate + D-Alanyl-D-alanine (R01150, EC 6.3.2.4). Catalysed by D-alanine-D-alanine ligase: Amuc_0661, Amuc_0730.
  D-Glutamine => D-Glutamate. D-Glutamine + H2O <=> D-Glutamate + Ammonia (R01579, EC 3.5.1.2). Catalysed by glutaminase: Amuc_0038; phosphoribosylformylglycinamidine synthase subunit PurQ / glutaminase: Amuc_0535.
  D-Glutamate => UDP-N-acetylmuramoyl-L-alanyl-D-glutamate. ATP + UDP-N-acetylmuramoyl-L-alanine + D-Glutamate <=> ADP + Orthophosphate + UDP-N-acetylmuramoyl-L-alanyl-D-glutamate (R02783, EC 6.3.2.9). Catalysed by UDP-N-acetylmuramoylalanine--D-glutamate ligase: Amuc_0656.
  LL-2,6-Diaminoheptanedioate <=> meso-2,6-Diaminoheptanedioate (R02735, EC 5.1.1.7). Catalysed by diaminopimelate epimerase: Amuc_0044.
  meso-2,6-Diaminoheptanedioate => L-Lysine. meso-2,6-Diaminoheptanedioate <=> L-Lysine + CO2 (R00451, EC 4.1.1.20). Catalysed by diaminopimelate decarboxylase: Amuc_0720.
